AMP biosynthesis via de novo pathway in Sphingomonas baiyangensis

Class: Purine metabolism. Proteins placed by automatic annotation (unreviewed entries).

Sub-pathway: AMP from IMP
Step 1 of 2: adenylosuccinate synthase (EC 6.3.4.4). Genes: purA (FBR43_11550, A0A4U1L539)
  IMP + L-aspartate + GTP = N(6)-(1,2-dicarboxyethyl)-AMP + GDP + phosphate + 2 H(+) [RHEA:15753]
Step 2 of 2: adenylosuccinate lyase (EC 4.3.2.2). Genes: FBR43_00935 (A0A4U1L8U8)
  N(6)-(1,2-dicarboxyethyl)-AMP = fumarate + AMP [RHEA:16853]
  (2S)-2-[5-amino-1-(5-phospho-beta-D-ribosyl)imidazole-4-carboxamido]succinate = 5-amino-1-(5-phospho-beta-D-ribosyl)imidazole-4-carboxamide + fumarate [RHEA:23920]
